Organism: Blastocystis sp. ATCC 50177/Nand II. Proteins placed by automatic annotation (unreviewed entries).

Sub-pathway: L-proline from L-glutamate 5-semialdehyde
Step 1 of 1: pyrroline-5-carboxylate reductase (EC 1.5.1.2). Genes: AV274_1362 (A0A196SIQ3)
  L-proline + NADP(+) = (S)-1-pyrroline-5-carboxylate + NADPH + 2 H(+) [RHEA:14109]

Pathway: L-proline biosynthesis (amino-acid biosynthesis) in Blastocystis sp. ATCC 50177/Nand II.
